A pathway in Canis familiaris.

How the pathway is wired (the order is not curated; it follows the arrows of the diagram):
1. (MIR124-3, MIR124-2, MIR124-1) stimulates ELOVL5
2. (MIR16-1, MIR16-2) stimulates (TMEM43, IGF2R)
3. (MIR30C2, MIR30C1, MIR30A, MIR30B, MIR30D, MIR30E) stimulates TMED10
4. MIR155 stimulates (CEBPB, FADS1, PHC2, LPL, PICALM)
5. MIR20B stimulates HIPK3
6. MIR19B2 stimulates HIPK3
7. MIR27B stimulates CYP1B1
8. (MIR1-2, MIR1-1) stimulates (PICALM, SRSF9, CAP1, CSRP1)
9. MIR29C stimulates SRSF10
10. MIR20A stimulates TGFBR2
11. (MIR106A, MIR106B) stimulates HIPK3
12. MIR92A2 (MIR92A-2) stimulates HIPK3

Members (37): MIR92A-2, CEBPB, MIR155, MIR1-2, MIR30C2, MIR30C1, PICALM, MIR20B, FADS1, MIR106A, PHC2, MIR20A, LPL, HIPK3, MIR27B, MIR30A, MIR30B, SRSF10, ELOVL5, MIR29C, TMEM43, MIR16-1, MIR30D, TGFBR2, IGF2R, SRSF9, MIR16-2, CYP1B1, MIR1-1, CAP1, TMED10, CSRP1, MIR124-3, MIR30E, MIR106B, MIR124-2, MIR124-1

Pathway name: miR-targeted genes in adipocytes
Canis familiaris pathway, WikiPathways WP2001
This pathway was inferred from Homo sapiens pathway WP2001.gpml (WP2001_r135700) with a 86.0% conversion rate.
Classified as: fat cell; microRNA pathway

This cataloge pathway was created using the database from http://diana.cslab.ece.ntua.gr/tarbase/ with exclusions based on evidence type. This pathway only includes miR targeted genes expressed in Adipocyte cells. This pathway is meant for data mapping.

References:
- Skoufos G et al. (2024) TarBase-v9.0 extends experimentally supported miRNA-gene interactions to cell-types and virally encoded miRNAs. Nucleic Acids Res. PMID 37986224